# RNA processing > pre-mRNA splicing > U2-type-intron-specific major spliceosome > U1 small nuclear ribonucleoprotein particle (snRNP) > protein factor (U1A)

Organism: Triticum turgidum
Source: MapMan bin assignment (PLAZA 5.0)

Genes assigned to this bin (1):
- TRITD1Bv1G051680

Identifier: 16.2.1.1.2
Parent bin: RNA processing > pre-mRNA splicing > U2-type-intron-specific major spliceosome > U1 small nuclear ribonucleoprotein particle (snRNP)
